One subsystem of Path2Models BMID000000141232, a genome-scale metabolic model of Burkholderia vietnamiensis (strain G4 / LMG 22486): 10 reactions and 25 genes.
The model assigns no subsystems; reactions are grouped by the KEGG pathway of their KEGG reaction, so a group may be only a fragment of its pathway. Arrows are two-way because the pipeline did not curate directions.

reaction | equation | compartment | EC | gene rule | PMID
Homogentisate:oxygen 1,2-oxidoreductase (decyclizing) | H(+) + 4-maleylacetoacetate <=> homogentisate + dioxygen | intracellular | 1.13.11.5 | Bcep1808_0757 or MetaCyc_GJNA_780_MONOMER | -
R05404 | H(+) + 2-Hydroxy-6-oxoocta-2,4,7-trienoate <=> dioxygen + 3-Vinylcatechol | intracellular | 1.13.11.2 | Bcep1808_7600 | -
2-phenylacetamide amidohydrolase | H(+) + H2O + 2-phenylacetamide <=> H(+) + NH4(+) + phenylacetate | intracellular | 3.5.1.4 | Bcep1808_0235 or Bcep1808_5212 or Bcep1808_7170 | -
phenylacetonitrile aminohydrolase | 2 H2O + phenylacetonitrile <=> NH4(+) + phenylacetate | intracellular | 3.5.5.1 | Bcep1808_0666 or Bcep1808_0701 | -
R05551 | H2O + acrylamide <=> acrylate + NH4(+) | intracellular | 3.5.1.4, 3.5.1.49 | Bcep1808_0235 or Bcep1808_5212 or Bcep1808_7170 or MetaCyc_GJNA_5667_MONOMER or MetaCyc_GJNA_5862_MONOMER or MetaCyc_GJNA_3401_MONOMER or MetaCyc_GJNA_4415_MONOMER or MetaCyc_GJNA_239_MONOMER or MetaCyc_GJNA_973_MONOMER or MetaCyc_GJNA_5295_MONOMER or MetaCyc_GJNA_7260_MONOMER | -
Acrylonitrile aminohydrolase | H(+) + 2 H2O + acrylonitrile <=> H(+) + acrylate + NH4(+) | intracellular | 3.5.5.1, 3.5.5.5, 3.5.5.7 | Bcep1808_6052 | -
2-hydroxy-6-oxoocta-2,4,7-trienoate formylhydrolase | H2O + 2-Hydroxy-6-oxoocta-2,4,7-trienoate <=> H(+) + acrylate + 2-Hydroxy-2,4-pentadienoate | intracellular | 3.7.1.9 | Bcep1808_7611 | -
4-Maleylacetoacetate cis-trans-isomerase | 4-maleylacetoacetate <=> 4-fumarylacetoacetate(2-) | intracellular | 5.2.1.2 | MetaCyc_GJNA_2988_MONOMER | -
4-fumarylacetoacetate fumarylhydrolase | H2O + 4-fumarylacetoacetate(2-) <=> H(+) + acetoacetate + fumarate(2-) | intracellular | 3.7.1.2 | Bcep1808_0758 or Bcep1808_3007 or MetaCyc_GJNA_5137_MONOMER or MetaCyc_GJNA_1683_MONOMER or MetaCyc_GJNA_3080_MONOMER or MetaCyc_GJNA_781_MONOMER | -
acrylamide hydro-lyase | H2O + acrylonitrile <=> acrylamide | intracellular | 4.2.1.66, 4.2.1.84 | - | -

Genes: Bcep1808_0757, MetaCyc_GJNA_780_MONOMER, Bcep1808_0758, Bcep1808_3007, MetaCyc_GJNA_5137_MONOMER, MetaCyc_GJNA_1683_MONOMER, MetaCyc_GJNA_3080_MONOMER, MetaCyc_GJNA_781_MONOMER, Bcep1808_0235, Bcep1808_5212, Bcep1808_7170, Bcep1808_0666, Bcep1808_0701, MetaCyc_GJNA_5667_MONOMER, MetaCyc_GJNA_5862_MONOMER, MetaCyc_GJNA_3401_MONOMER, MetaCyc_GJNA_4415_MONOMER, MetaCyc_GJNA_239_MONOMER, MetaCyc_GJNA_973_MONOMER, MetaCyc_GJNA_5295_MONOMER, MetaCyc_GJNA_7260_MONOMER, Bcep1808_6052, Bcep1808_7600, Bcep1808_7611, MetaCyc_GJNA_2988_MONOMER

Subsystem: Styrene degradation